One subsystem of EMBL GEMs Bartonella koehlerae C 29, a genome-scale metabolic model of Bartonella koehlerae C 29: 3 reactions and 1 gene.
The model file names no subsystems; reactions are grouped by the subsystem or pathway that their identifiers have in BiGG, VMH, KEGG or MetaCyc, so a group may be only a fragment of its pathway.

reaction | equation | compartment | EC | gene rule | PMID
Adenylate kinase (d form) | DAMP + DATP <=> 2 DADP | cytosol | - | WP_034459547.1 | -
Adenylate kinase | CMP + CTP <=> 2 CDP | cytosol | - | - | -
Adenylate kinase | CTP + DCMP <=> CDP + DCDP | cytosol | - | - | -

Subsystem: Nucleotides